Organism: Gossypium raimondii
Source: PlantGSEA

Genes (5):
- Gorai.004G166100
- Gorai.007G261300
- Gorai.008G062600
- Gorai.008G237100
- Gorai.009G142700

Gene list: MIRBASE_MIR164
Predicted targets of miR164
